Organism: Oryza rufipogon
Source: PlantRegMap
Method: promoter scan with the factor's binding motif, no further support

Genes with the motif in their promoter (790):
EPlORUG00000000010, EPlORUG00000000211, EPlORUG00000000537, EPlORUG00000000539, EPlORUG00000000577, EPlORUG00000000652, EPlORUG00000000696, EPlORUG00000000698, EPlORUG00000000755, EPlORUG00000000900, EPlORUG00000000913, EPlORUG00000000928, EPlORUG00000001595, EPlORUG00000001914, EPlORUG00000002334, EPlORUG00000002359, EPlORUG00000002390, EPlORUG00000002497, EPlORUG00000002511, EPlORUG00000002572, EPlORUG00000002574, EPlORUG00000002579, EPlORUG00000002673, EPlORUG00000002682, EPlORUG00000002723,
EPlORUG00000002831, EPlORUG00000002935, EPlORUG00000003216, ORUFI01G00180, ORUFI01G00390, ORUFI01G01500, ORUFI01G02320, ORUFI01G04020, ORUFI01G05470, ORUFI01G05580, ORUFI01G05890, ORUFI01G06490, ORUFI01G06560, ORUFI01G07200, ORUFI01G08260, ORUFI01G08540, ORUFI01G08550, ORUFI01G09130, ORUFI01G09540, ORUFI01G09640, ORUFI01G09660, ORUFI01G09850, ORUFI01G10020, ORUFI01G10360, ORUFI01G10550,
ORUFI01G11200, ORUFI01G11670, ORUFI01G11930, ORUFI01G12690, ORUFI01G15710, ORUFI01G16080, ORUFI01G16450, ORUFI01G16470, ORUFI01G17080, ORUFI01G17220, ORUFI01G17480, ORUFI01G18540, ORUFI01G20080, ORUFI01G20720, ORUFI01G20970, ORUFI01G21060, ORUFI01G21770, ORUFI01G22130, ORUFI01G22170, ORUFI01G23510, ORUFI01G23610, ORUFI01G25580, ORUFI01G25680, ORUFI01G25960, ORUFI01G26100,
ORUFI01G26940, ORUFI01G28950, ORUFI01G31280, ORUFI01G32170, ORUFI01G32640, ORUFI01G32920, ORUFI01G33190, ORUFI01G33790, ORUFI01G34630, ORUFI01G35180, ORUFI01G35350, ORUFI01G37100, ORUFI01G37680, ORUFI01G38590, ORUFI01G39070, ORUFI01G39400, ORUFI01G39580, ORUFI01G39670, ORUFI01G40480, ORUFI01G40560, ORUFI01G40820, ORUFI01G41040, ORUFI01G43130, ORUFI01G43720, ORUFI01G44340,
ORUFI01G44460, ORUFI01G44850, ORUFI01G45880, ORUFI01G46200, ORUFI01G46510, ORUFI01G46530, ORUFI01G47550, ORUFI01G48090, ORUFI02G00030, ORUFI02G00310, ORUFI02G00510, ORUFI02G00640, ORUFI02G01160, ORUFI02G01280, ORUFI02G01710, ORUFI02G01980, ORUFI02G02010, ORUFI02G02240, ORUFI02G03340, ORUFI02G04640, ORUFI02G05390, ORUFI02G06740, ORUFI02G06850, ORUFI02G07230, ORUFI02G07280,
ORUFI02G08210, ORUFI02G08580, ORUFI02G08590, ORUFI02G08980, ORUFI02G09240, ORUFI02G09450, ORUFI02G09690, ORUFI02G10560, ORUFI02G11070, ORUFI02G11260, ORUFI02G11330, ORUFI02G11530, ORUFI02G12460, ORUFI02G12620, ORUFI02G13220, ORUFI02G14420, ORUFI02G14760, ORUFI02G15470, ORUFI02G15640, ORUFI02G15810, ORUFI02G16510, ORUFI02G16640, ORUFI02G17420, ORUFI02G17920, ORUFI02G19440,
ORUFI02G21680, ORUFI02G24450, ORUFI02G24600, ORUFI02G24760, ORUFI02G24780, ORUFI02G25080, ORUFI02G25200, ORUFI02G26240, ORUFI02G26580, ORUFI02G26710, ORUFI02G27140, ORUFI02G27150, ORUFI02G27550, ORUFI02G28380, ORUFI02G28910, ORUFI02G29170, ORUFI02G30670, ORUFI02G32130, ORUFI02G32380, ORUFI02G32390, ORUFI02G32580, ORUFI02G33280, ORUFI02G33740, ORUFI02G34760, ORUFI02G34770,
ORUFI02G34880, ORUFI02G35010, ORUFI02G35060, ORUFI02G35880, ORUFI02G35930, ORUFI02G36420, ORUFI02G36440, ORUFI02G36730, ORUFI02G37020, ORUFI02G37370, ORUFI02G37920, ORUFI02G38360, ORUFI02G38510, ORUFI02G38680, ORUFI02G38890, ORUFI02G39950, ORUFI03G00490, ORUFI03G00500, ORUFI03G00720, ORUFI03G00840, ORUFI03G00850, ORUFI03G02250, ORUFI03G02280, ORUFI03G03010, ORUFI03G03120,
ORUFI03G03130, ORUFI03G03370, ORUFI03G03940, ORUFI03G04020, ORUFI03G04330, ORUFI03G04410, ORUFI03G04940, ORUFI03G05000, ORUFI03G05690, ORUFI03G05700, ORUFI03G06760, ORUFI03G07850, ORUFI03G10010, ORUFI03G10080, ORUFI03G10220, ORUFI03G10230, ORUFI03G10290, ORUFI03G10470, ORUFI03G11890, ORUFI03G12090, ORUFI03G12100, ORUFI03G12140, ORUFI03G12480, ORUFI03G12500, ORUFI03G13030,
ORUFI03G13450, ORUFI03G13780, ORUFI03G14030, ORUFI03G14570, ORUFI03G16020, ORUFI03G16400, ORUFI03G16490, ORUFI03G16800, ORUFI03G16920, ORUFI03G16950, ORUFI03G18390, ORUFI03G19150, ORUFI03G20160, ORUFI03G20460, ORUFI03G22880, ORUFI03G23990, ORUFI03G24490, ORUFI03G24700, ORUFI03G26150, ORUFI03G26580, ORUFI03G28350, ORUFI03G28870, ORUFI03G29620, ORUFI03G29660, ORUFI03G29810,
ORUFI03G29880, ORUFI03G30670, ORUFI03G31350, ORUFI03G32150, ORUFI03G32780, ORUFI03G33380, ORUFI03G33410, ORUFI03G33700, ORUFI03G34390, ORUFI03G34510, ORUFI03G34600, ORUFI03G35460, ORUFI03G35610, ORUFI03G35700, ORUFI03G36710, ORUFI03G37700, ORUFI03G37750, ORUFI03G38200, ORUFI03G38370, ORUFI03G38520, ORUFI03G38880, ORUFI03G39180, ORUFI03G39690, ORUFI03G39820, ORUFI03G40320,
ORUFI03G40740, ORUFI03G40920, ORUFI03G40930, ORUFI03G41480, ORUFI03G41620, ORUFI03G42850, ORUFI03G42980, ORUFI03G43550, ORUFI04G00330, ORUFI04G00430, ORUFI04G01530, ORUFI04G01970, ORUFI04G02730, ORUFI04G04030, ORUFI04G04080, ORUFI04G04930, ORUFI04G05560, ORUFI04G06090, ORUFI04G06180, ORUFI04G06260, ORUFI04G07170, ORUFI04G07910, ORUFI04G08090, ORUFI04G08250, ORUFI04G09060,
ORUFI04G09110, ORUFI04G09820, ORUFI04G09840, ORUFI04G10160, ORUFI04G11420, ORUFI04G11600, ORUFI04G11990, ORUFI04G12230, ORUFI04G12480, ORUFI04G12500, ORUFI04G13200, ORUFI04G13380, ORUFI04G13870, ORUFI04G14200, ORUFI04G14280, ORUFI04G15810, ORUFI04G17570, ORUFI04G18110, ORUFI04G18910, ORUFI04G19450, ORUFI04G20520, ORUFI04G20570, ORUFI04G20610, ORUFI04G21640, ORUFI04G21740,
ORUFI04G22180, ORUFI04G22600, ORUFI04G22860, ORUFI04G23100, ORUFI04G23680, ORUFI04G24350, ORUFI04G24820, ORUFI04G25670, ORUFI04G25700, ORUFI04G25710, ORUFI04G27640, ORUFI04G28010, ORUFI04G28200, ORUFI04G28860, ORUFI04G29870, ORUFI04G30610, ORUFI04G31210, ORUFI04G31220, ORUFI04G31740, ORUFI04G31960, ORUFI04G32080, ORUFI05G00040, ORUFI05G00180, ORUFI05G00780, ORUFI05G00800,
ORUFI05G01040, ORUFI05G01280, ORUFI05G02210, ORUFI05G02270, ORUFI05G03030, ORUFI05G04720, ORUFI05G05650, ORUFI05G06020, ORUFI05G06670, ORUFI05G06860, ORUFI05G07860, ORUFI05G07930, ORUFI05G08170, ORUFI05G08300, ORUFI05G11230, ORUFI05G11290, ORUFI05G11670, ORUFI05G12440, ORUFI05G12450, ORUFI05G13340, ORUFI05G14350, ORUFI05G15130, ORUFI05G15320, ORUFI05G15890, ORUFI05G17780,
ORUFI05G17870, ORUFI05G17890, ORUFI05G19390, ORUFI05G19500, ORUFI05G20260, ORUFI05G20270, ORUFI05G20460, ORUFI05G20480, ORUFI05G20960, ORUFI05G20980, ORUFI05G21000, ORUFI05G21700, ORUFI05G22410, ORUFI05G22680, ORUFI05G24510, ORUFI05G24620, ORUFI05G25360, ORUFI05G25770, ORUFI05G25780, ORUFI05G25800, ORUFI05G25980, ORUFI05G26170, ORUFI05G26530, ORUFI05G26920, ORUFI05G27030,
ORUFI05G27620, ORUFI05G28580, ORUFI05G29520, ORUFI05G29660, ORUFI06G00040, ORUFI06G00630, ORUFI06G00660, ORUFI06G01140, ORUFI06G01420, ORUFI06G01710, ORUFI06G01880, ORUFI06G01900, ORUFI06G02220, ORUFI06G02230, ORUFI06G02260, ORUFI06G02320, ORUFI06G02440, ORUFI06G03070, ORUFI06G03680, ORUFI06G03910, ORUFI06G05570, ORUFI06G05780, ORUFI06G05870, ORUFI06G06380, ORUFI06G06460,
ORUFI06G07420, ORUFI06G07660, ORUFI06G07770, ORUFI06G08190, ORUFI06G09390, ORUFI06G09610, ORUFI06G09980, ORUFI06G10580, ORUFI06G10840, ORUFI06G10850, ORUFI06G10870, ORUFI06G10890, ORUFI06G10940, ORUFI06G11390, ORUFI06G11570, ORUFI06G12430, ORUFI06G12530, ORUFI06G12790, ORUFI06G12810, ORUFI06G12980, ORUFI06G13140, ORUFI06G17310, ORUFI06G18660, ORUFI06G19330, ORUFI06G19790,
ORUFI06G20490, ORUFI06G20950, ORUFI06G21060, ORUFI06G21200, ORUFI06G22610, ORUFI06G22900, ORUFI06G23470, ORUFI06G24660, ORUFI06G24740, ORUFI06G24790, ORUFI06G25890, ORUFI06G26540, ORUFI06G26970, ORUFI06G27330, ORUFI06G27610, ORUFI06G27820, ORUFI06G27830, ORUFI06G27890, ORUFI06G28040, ORUFI06G28330, ORUFI06G28590, ORUFI06G29100, ORUFI06G29570, ORUFI06G30080, ORUFI07G00010,
ORUFI07G00380, ORUFI07G01470, ORUFI07G02740, ORUFI07G02970, ORUFI07G04310, ORUFI07G04770, ORUFI07G04780, ORUFI07G05040, ORUFI07G05280, ORUFI07G05300, ORUFI07G05340, ORUFI07G05440, ORUFI07G05500, ORUFI07G06150, ORUFI07G06360, ORUFI07G06590, ORUFI07G06650, ORUFI07G06990, ORUFI07G07010, ORUFI07G07130, ORUFI07G08260, ORUFI07G08540, ORUFI07G08660, ORUFI07G08770, ORUFI07G08850,
ORUFI07G09530, ORUFI07G10950, ORUFI07G11730, ORUFI07G11910, ORUFI07G12250, ORUFI07G12300, ORUFI07G12740, ORUFI07G12990, ORUFI07G13130, ORUFI07G13470, ORUFI07G15670, ORUFI07G16610, ORUFI07G16800, ORUFI07G17620, ORUFI07G17940, ORUFI07G18740, ORUFI07G18800, ORUFI07G18840, ORUFI07G19930, ORUFI07G20320, ORUFI07G21260, ORUFI07G21440, ORUFI07G21730, ORUFI07G21740, ORUFI07G22720,
ORUFI07G22730, ORUFI07G22940, ORUFI07G23170, ORUFI07G23180, ORUFI07G23250, ORUFI07G24130, ORUFI07G24320, ORUFI07G24450, ORUFI07G24460, ORUFI07G24850, ORUFI07G25080, ORUFI07G25260, ORUFI07G25360, ORUFI07G25730, ORUFI07G26260, ORUFI07G26630, ORUFI07G27950, ORUFI07G28270, ORUFI07G28380, ORUFI07G28390, ORUFI08G00100, ORUFI08G00340, ORUFI08G03000, ORUFI08G03190, ORUFI08G03810,
ORUFI08G04270, ORUFI08G04280, ORUFI08G06250, ORUFI08G06260, ORUFI08G06460, ORUFI08G07830, ORUFI08G08990, ORUFI08G09210, ORUFI08G09270, ORUFI08G09590, ORUFI08G09610, ORUFI08G09750, ORUFI08G11310, ORUFI08G12110, ORUFI08G12300, ORUFI08G12910, ORUFI08G13300, ORUFI08G13850, ORUFI08G14100, ORUFI08G14320, ORUFI08G14330, ORUFI08G14470, ORUFI08G14600, ORUFI08G14620, ORUFI08G14900,
ORUFI08G16450, ORUFI08G16630, ORUFI08G16640, ORUFI08G16680, ORUFI08G16690, ORUFI08G16740, ORUFI08G16750, ORUFI08G17150, ORUFI08G17470, ORUFI08G17770, ORUFI08G18590, ORUFI08G19490, ORUFI08G20500, ORUFI08G20870, ORUFI08G20930, ORUFI08G21770, ORUFI08G21780, ORUFI08G22350, ORUFI08G22970, ORUFI08G23280, ORUFI08G23470, ORUFI08G23600, ORUFI08G23630, ORUFI08G24020, ORUFI08G24070,
ORUFI08G24390, ORUFI08G24430, ORUFI08G24510, ORUFI08G24860, ORUFI08G25380, ORUFI08G25630, ORUFI08G25640, ORUFI08G25980, ORUFI08G26280, ORUFI09G00220, ORUFI09G01700, ORUFI09G01880, ORUFI09G02420, ORUFI09G03340, ORUFI09G03790, ORUFI09G03810, ORUFI09G04190, ORUFI09G04240, ORUFI09G04260, ORUFI09G05010, ORUFI09G05700, ORUFI09G07270, ORUFI09G08250, ORUFI09G08540, ORUFI09G08790,
ORUFI09G09150, ORUFI09G09260, ORUFI09G09700, ORUFI09G10260, ORUFI09G10500, ORUFI09G12450, ORUFI09G13100, ORUFI09G13110, ORUFI09G14380, ORUFI09G14760, ORUFI09G15280, ORUFI09G15380, ORUFI09G15530, ORUFI09G16070, ORUFI09G17850, ORUFI09G17860, ORUFI09G18440, ORUFI09G19090, ORUFI09G19480, ORUFI09G20290, ORUFI09G20460, ORUFI09G21600, ORUFI10G01880, ORUFI10G02790, ORUFI10G02800,
ORUFI10G03670, ORUFI10G03690, ORUFI10G03740, ORUFI10G03810, ORUFI10G03820, ORUFI10G04550, ORUFI10G05400, ORUFI10G05470, ORUFI10G06380, ORUFI10G06400, ORUFI10G06860, ORUFI10G06970, ORUFI10G07000, ORUFI10G07750, ORUFI10G07870, ORUFI10G08340, ORUFI10G08680, ORUFI10G10320, ORUFI10G10500, ORUFI10G10710, ORUFI10G11770, ORUFI10G12070, ORUFI10G12520, ORUFI10G13070, ORUFI10G13120,
ORUFI10G14160, ORUFI10G14360, ORUFI10G15570, ORUFI10G17170, ORUFI10G17240, ORUFI10G17560, ORUFI10G18410, ORUFI10G18510, ORUFI10G20130, ORUFI10G20230, ORUFI10G20310, ORUFI11G00580, ORUFI11G00590, ORUFI11G01960, ORUFI11G01980, ORUFI11G01990, ORUFI11G02170, ORUFI11G02750, ORUFI11G02760, ORUFI11G02820, ORUFI11G02830, ORUFI11G03440, ORUFI11G03630, ORUFI11G03760, ORUFI11G05240,
ORUFI11G05330, ORUFI11G05340, ORUFI11G05730, ORUFI11G05870, ORUFI11G05880, ORUFI11G06310, ORUFI11G07000, ORUFI11G07940, ORUFI11G08130, ORUFI11G08350, ORUFI11G09190, ORUFI11G10650, ORUFI11G11710, ORUFI11G12130, ORUFI11G12170, ORUFI11G12530, ORUFI11G12550, ORUFI11G13670, ORUFI11G14230, ORUFI11G14240, ORUFI11G14600, ORUFI11G14740, ORUFI11G15990, ORUFI11G16460, ORUFI11G16470,
ORUFI11G16630, ORUFI11G16660, ORUFI11G16910, ORUFI11G17230, ORUFI11G17630, ORUFI11G17710, ORUFI11G18340, ORUFI11G19330, ORUFI11G19980, ORUFI11G19990, ORUFI11G20030, ORUFI11G21770, ORUFI11G21840, ORUFI11G23530, ORUFI11G23550, ORUFI11G23870, ORUFI11G24250, ORUFI11G25440, ORUFI11G25790, ORUFI12G01060, ORUFI12G01250, ORUFI12G01400, ORUFI12G01470, ORUFI12G02090, ORUFI12G02610,
ORUFI12G03310, ORUFI12G03500, ORUFI12G03620, ORUFI12G03900, ORUFI12G04210, ORUFI12G04370, ORUFI12G04400, ORUFI12G04490, ORUFI12G06890, ORUFI12G07840, ORUFI12G08070, ORUFI12G09360, ORUFI12G11360, ORUFI12G13010, ORUFI12G13240, ORUFI12G14740, ORUFI12G15000, ORUFI12G15400, ORUFI12G15880, ORUFI12G16840, ORUFI12G17500, ORUFI12G17580, ORUFI12G17910, ORUFI12G18360, ORUFI12G18740,
ORUFI12G18990, ORUFI12G19050, ORUFI12G19350, ORUFI12G19370, ORUFI12G19660, ORUFI12G19700, ORUFI12G19940, ORUFI12G19950, ORUFI12G20190, ORUFI12G20490, ORUFI12G20810, ORUFI12G20890, ORUFI12G20900, ORUFI12G21370, ORUFI12G22230

Regulon: ORUFI10G10710 targets
